MapMan bin: RNA processing > organelle machinery > RNA modification > tRNA modification
Species: Erigeron canadensis
Database: MapMan bin assignment (PLAZA 5.0)
Identifier: 16.11.3.1
Parent bin: RNA processing > organelle machinery > RNA modification
Child terms with annotated genes: RNA processing > organelle machinery > RNA modification > tRNA modification > MnmA pathway (1); RNA processing > organelle machinery > RNA modification > tRNA modification > GTPase (TrmE) (1)

RNA processing > organelle machinery > RNA modification > tRNA modification > MnmA pathway (1):
ECA238G2081

RNA processing > organelle machinery > RNA modification > tRNA modification > GTPase (TrmE) (1):
ECA246G0226
